Peptidoglycan recycling in Thorsellia anophelis DSM 18579

Class: Cell wall biogenesis. Proteins placed by automatic annotation (unreviewed entries).

Member: N-acetylmuramic acid 6-phosphate etherase (EC 4.2.1.126). Genes: murQ (SAMN02583745_01943, A0A1I0DEX1)
  N-acetyl-D-muramate 6-phosphate + H2O = N-acetyl-D-glucosamine 6-phosphate + (R)-lactate [RHEA:26410]
